GDP-alpha-D-mannose biosynthesis in Chionis minor

Class: Nucleotide-sugar biosynthesis. Proteins placed by automatic annotation (unreviewed entries).

Sub-pathway: alpha-D-mannose 1-phosphate from D-fructose 6-phosphate
Step 1 of 2: mannose-6-phosphate isomerase (EC 5.3.1.8). Genes: Mpi (CHIMIN_R05452, A0A7K7F093)
  D-mannose 6-phosphate = D-fructose 6-phosphate [RHEA:12356]
Step 2 of 2: phosphomannomutase (EC 5.4.2.8). Genes: Pmm1 (CHIMIN_R01732, A0A7K7FB07), Pmm2 (CHIMIN_R03790, A0A7K7FL36)
  alpha-D-mannose 1-phosphate = D-mannose 6-phosphate [RHEA:11140]
